# Cobalamin transport and metabolism - Sinocyclocheilus anshuiensis
KEGG pathway sanh04980
Organism: Sinocyclocheilus anshuiensis (Eukaryotes > Animals > Fishes > Cypriniformes)
Projected from a reference pathway through KEGG orthologs, so not all of it need apply to this organism.
Class: Organismal Systems > Digestive system

## Interactions and regulation (reference wiring, genes placed by orthology)
- Key: -> activation, -| inhibition, => induced expression, =| repressed expression, --- binding, -+- dissociation, ..> indirect effect, -/- lost interaction, ... state change.
- hcfc1b group (hcfc1b, 107655051 [HCFC1], 107674315 [HCFC1], 107685679 [HCFC1], 107685684 [HCFC1]) => mmachc
- 107654603 [MMAB]/107672637 [MMAB] -> Cob(II)alamin (binding/association)
- Cobamide coenzyme -> 107667609 [MUT]/107697172 [MUT]
- Cobamide coenzyme --- mmaa
- mmaa --- 107667609 [MUT]/107697172 [MUT]
- Hydroxocobalamin/Cyanocobalamin/Methylcobalamin -> mmachc (binding/association)
- Cob(II)alamin --- mmadhcb/107653595 [MMADHC]
- Cob(II)alamin -> mmadhcb/107653595 [MMADHC] (binding/association)
- mmadhcb/107653595 [MMADHC] ... Cob(II)alamin
- [Methionine synthase]-cob(II)alamin -> mtrr/107695375 [MTRR] (binding/association)

## Genes
- mtr (107674399): LOW QUALITY PROTEIN: methionine synthase-like [K00548; EC 2.1.1.13]
- mtrr (107686717): methionine synthase reductase [K00597; EC 1.16.1.8]
- 107695375: methionine synthase reductase-like [K00597; EC 1.16.1.8]
- 107654603: cob(I)yrinic acid a,c-diamide adenosyltransferase, mitochondrial-like isoform X1 [K00798; EC 2.5.1.17]
- 107672637: cob(I)yrinic acid a,c-diamide adenosyltransferase, mitochondrial-like [K00798; EC 2.5.1.17]
- 107667609: methylmalonyl-CoA mutase, mitochondrial-like [K01847; EC 5.4.99.2]
- 107697172: methylmalonyl-CoA mutase, mitochondrial-like [K01847; EC 5.4.99.2]
- abcd4 (107667197): ATP-binding cassette sub-family D member 4-like isoform X1 [K05678; EC 7.6.2.8]
- 107677172: ATP-binding cassette sub-family D member 4-like [K05678; EC 7.6.2.8]
- mmaa (107684446): GTPase [K07588; EC 3.6.5.-]
- 107671761: peroxiredoxin-1-like [K13279; EC 1.11.1.24]
- 107675472: peroxiredoxin-1-like [K13279; EC 1.11.1.24]
- prdx1 (107681736): peroxiredoxin-1 [K13279; EC 1.11.1.24]
- 107684251: peroxiredoxin-1-like [K13279; EC 1.11.1.24]
- 107664263: LMBR1 domain-containing protein 1 [K14617]
- lmbrd1 (107665603): LMBR1 domain-containing protein 1 [K14617]
- mmachc (107653140): methylmalonic aciduria and homocystinuria type C protein [K14618; EC 1.16.1.6, 2.5.1.151]
- 107655051: host cell factor 1-like [K14966]
- 107674315: host cell factor 1-like isoform X1 [K14966]
- 107685679: host cell factor 1-like [K14966]
- 107685684: host cell factor 1-like [K14966]
- hcfc1b (107701823): host cell factor 1-like [K14966]
- 107674440: THAP domain-containing protein 11-like isoform X1 [K23211]
- 107700401: THAP domain-containing protein 11 [K23211]
- 107653595: methylmalonic aciduria and homocystinuria type D homolog, mitochondrial-like [K26006]
- mmadhcb (107658219): methylmalonic aciduria and homocystinuria type D protein, mitochondrial-like [K26006]
